Glycine biosynthesis in Telluria aromaticivorans

Class: Amino-acid biosynthesis. Proteins placed by automatic annotation (unreviewed entries).

Sub-pathway: glycine from L-serine
Step 1 of 1: glycine hydroxymethyltransferase (EC 2.1.2.1). Genes: glyA (HGB41_11800, A0A7Y2JZ61)
  (6R)-5,10-methylene-5,6,7,8-tetrahydrofolate + glycine + H2O = (6S)-5,6,7,8-tetrahydrofolate + L-serine [RHEA:15481]
